# Two-component system - Mycoplasma wenyonii
KEGG pathway mwe02020
Organism: Mycoplasma wenyonii (Prokaryotes > Bacteria > Mycoplasmatota > Mycoplasma)
Genes are placed on KEGG's reference pathway by orthology. The organism may not use every step.
Class: Environmental Information Processing > Signal transduction

## Genes
* WEN_00325: hypothetical protein [K02040]
* WEN_00005: dnaA chromosomal replication initiation protein [K02313]
